Collagen chain trimerization

Organism: Canis familiaris
Source: Reactome R-CFA-8948216; GO: collagen fibril organization (GO:0030199)

Inferred computationally, by protein orthology, from the curated human pathway; names of forms and residue numbers follow that pathway's proteins.

Part of: Collagen biosynthesis and modifying enzymes

PMID: 22001560, 710450, 1867713, 171650

Steps (the source gives no order):

Step 1. Association of procollagen type XIV
Inputs: 3 3x4Hyp-3Hyp-GalHyl-COL14A1
Outputs: C-linked procollagen type XIV trimer
Compartment: endoplasmic reticulum lumen
Where:
  3x4Hyp-3Hyp-GalHyl-COL14A1: with 3 x (2S,4R)-4-hydroxyproline, (2S,3S)-3-hydroxyproline, O5-galactosyl-L-hydroxylysine
  C-linked procollagen type XIV trimer = complex of 3 3x4Hyp-3Hyp-GalHyl-COL14A1
PMID: 22001560, 710449, 710450, 1867713, 171650
Leads on, in another pathway, to: Procollagen triple helix formation (in Collagen biosynthesis and modifying enzymes)

Step 2. Association of procollagen type XXI
Inputs: 3 3x4Hyp-3Hyp-GalHyl-COL21A1
Outputs: C-linked procollagen type XXI trimer
Compartment: endoplasmic reticulum lumen
Where:
  3x4Hyp-3Hyp-GalHyl-COL21A1: with 3 x (2S,4R)-4-hydroxyproline, (2S,3S)-3-hydroxyproline, O5-galactosyl-L-hydroxylysine
  C-linked procollagen type XXI trimer = complex of 3 3x4Hyp-3Hyp-GalHyl-COL21A1
PMID: 22001560, 710449, 710450, 1867713, 171650
Leads on, in another pathway, to: Procollagen triple helix formation (in Collagen biosynthesis and modifying enzymes)

Step 3. Association of procollagen type IX
Inputs: 3x4Hyp-3Hyp-GalHyl-COL9A1 + 3x4Hyp-3Hyp-GalHyl-COL9A2 + 3x4Hyp-3Hyp-GalHyl-COL9A3
Outputs: C-linked procollagen type IX trimer
Compartment: endoplasmic reticulum lumen
Where:
  3x4Hyp-3Hyp-GalHyl-COL9A1: with 3 x (2S,4R)-4-hydroxyproline, (2S,3S)-3-hydroxyproline, O5-galactosyl-L-hydroxylysine
  3x4Hyp-3Hyp-GalHyl-COL9A2: with 3 x (2S,4R)-4-hydroxyproline, (2S,3S)-3-hydroxyproline, O5-galactosyl-L-hydroxylysine
  3x4Hyp-3Hyp-GalHyl-COL9A3: with (2S,3S)-3-hydroxyproline, 3 x (2S,4R)-4-hydroxyproline, O5-galactosyl-L-hydroxylysine
  C-linked procollagen type IX trimer = complex of 3x4Hyp-3Hyp-GalHyl-COL9A1, 3x4Hyp-3Hyp-GalHyl-COL9A2, 3x4Hyp-3Hyp-GalHyl-COL9A3
PMID: 22001560, 710449, 710450, 1867713, 171650
Leads on, in another pathway, to: Procollagen triple helix formation (in Collagen biosynthesis and modifying enzymes)

Step 4. Association of procollagen type XV
Inputs: 3 3x4Hyp-3Hyp-GalHyl-COL15A1(28-1388)
Outputs: C-linked procollagen type XV trimer
Compartment: endoplasmic reticulum lumen
Where:
  3x4Hyp-3Hyp-GalHyl-COL15A1(28-1388): with 3 x (2S,4R)-4-hydroxyproline, (2S,3S)-3-hydroxyproline, O5-galactosyl-L-hydroxylysine
  C-linked procollagen type XV trimer = complex of 3 3x4Hyp-3Hyp-GalHyl-COL15A1(28-1388)
PMID: 22001560, 710449, 710450, 1867713, 171650
Leads on, in another pathway, to: Procollagen triple helix formation (in Collagen biosynthesis and modifying enzymes)

Step 5. Association of procollagen type XXII
Inputs: 3 3x4Hyp-3Hyp-GalHyl-COL12A1
Outputs: C-linked procollagen type XII trimer
Compartment: endoplasmic reticulum lumen
Where:
  3x4Hyp-3Hyp-GalHyl-COL12A1: with 3 x (2S,4R)-4-hydroxyproline, (2S,3S)-3-hydroxyproline, O5-galactosyl-L-hydroxylysine
  C-linked procollagen type XII trimer = complex of 3 3x4Hyp-3Hyp-GalHyl-COL12A1
PMID: 22001560, 710449, 710450, 1867713, 171650
Leads on, in another pathway, to: Procollagen triple helix formation (in Collagen biosynthesis and modifying enzymes)

Step 6. Association of procollagen type XVI
Inputs: 3 3x4Hyp-3Hyp-GalHyl-COL16A1
Outputs: C-linked procollagen type XVI trimer
Compartment: endoplasmic reticulum lumen
Where:
  3x4Hyp-3Hyp-GalHyl-COL16A1: with 3 x (2S,4R)-4-hydroxyproline, (2S,3S)-3-hydroxyproline, O5-galactosyl-L-hydroxylysine
  C-linked procollagen type XVI trimer = complex of 3 3x4Hyp-3Hyp-GalHyl-COL16A1
PMID: 22001560, 710449, 710450, 1867713, 171650
Leads on, in another pathway, to: Procollagen triple helix formation (in Collagen biosynthesis and modifying enzymes)

Step 7. Association of procollagen type XVIII
Inputs: 3 3x4Hyp-3Hyp-GalHyl-COL28A1
Outputs: C-linked procollagen type XXVIII trimer
Compartment: endoplasmic reticulum lumen
Where:
  3x4Hyp-3Hyp-GalHyl-COL28A1: with 3 x (2S,4R)-4-hydroxyproline, (2S,3S)-3-hydroxyproline, O5-galactosyl-L-hydroxylysine
  C-linked procollagen type XXVIII trimer = complex of 3 3x4Hyp-3Hyp-GalHyl-COL28A1
PMID: 22001560, 710449, 710450, 1867713, 171650
Leads on, in another pathway, to: Procollagen triple helix formation (in Collagen biosynthesis and modifying enzymes)

Step 8. Association of procollagen type XX
Inputs: 3 3x4Hyp-3Hyp-GalHyl-COL20A1
Outputs: C-linked procollagen type XX trimer
Compartment: endoplasmic reticulum lumen
Where:
  3x4Hyp-3Hyp-GalHyl-COL20A1: with 3 x (2S,4R)-4-hydroxyproline, (2S,3S)-3-hydroxyproline, O5-galactosyl-L-hydroxylysine
  C-linked procollagen type XX trimer = complex of 3 3x4Hyp-3Hyp-GalHyl-COL20A1
PMID: 22001560, 710449, 710450, 1867713, 171650
Leads on, in another pathway, to: Procollagen triple helix formation (in Collagen biosynthesis and modifying enzymes)

Step 9. Association of procollagen type XII
Inputs: 3 3x4Hyp-3Hyp-GalHyl-COL12A1
Outputs: C-linked procollagen type XII trimer
Compartment: endoplasmic reticulum lumen
PMID: 22001560, 710449, 710450, 1867713, 171650
Leads on, in another pathway, to: Procollagen triple helix formation (in Collagen biosynthesis and modifying enzymes)

Step 10. Association of procollagen type XVIII
Inputs: 3 Collagen alpha-1(XVIII) chains
Outputs: C-linked procollagen type XVIII trimer
Compartment: endoplasmic reticulum lumen
Where:
  Collagen alpha-1(XVIII) chains = any of 3x4Hyp-3Hyp-GalHyl-COL18A1(24-1754), 3x4Hyp-3Hyp-COL23A1
  3x4Hyp-3Hyp-GalHyl-COL18A1(24-1754): with 3 x (2S,4R)-4-hydroxyproline, (2S,3S)-3-hydroxyproline, O5-galactosyl-L-hydroxylysine
  3x4Hyp-3Hyp-COL23A1: with 3 x (2S,4R)-4-hydroxyproline, (2S,3S)-3-hydroxyproline
  C-linked procollagen type XVIII trimer = complex of 3 Collagen alpha-1(XVIII) chains
PMID: 22001560, 710449, 710450, 1867713, 171650
Leads on, in another pathway, to: Procollagen triple helix formation (in Collagen biosynthesis and modifying enzymes)

Step 11. Association of procollagen type XIX
Inputs: 3 3x4Hyp-3Hyp-GalHyl-COL19A1
Outputs: C-linked procollagen type XIX trimer
Compartment: endoplasmic reticulum lumen
Where:
  3x4Hyp-3Hyp-GalHyl-COL19A1: with 3 x (2S,4R)-4-hydroxyproline, (2S,3S)-3-hydroxyproline, O5-galactosyl-L-hydroxylysine
  C-linked procollagen type XIX trimer = complex of 3 3x4Hyp-3Hyp-GalHyl-COL19A1
PMID: 22001560, 710449, 710450, 1867713, 171650
Leads on, in another pathway, to: Procollagen triple helix formation (in Collagen biosynthesis and modifying enzymes)

Step 12. Association of procollagen type XXIV
Inputs: 3 3x4Hyp-3Hyp-GalHyl-COL24A1
Outputs: C-linked procollagen type XXIV trimer
Compartment: endoplasmic reticulum lumen
Where:
  3x4Hyp-3Hyp-GalHyl-COL24A1: with 3 x (2S,4R)-4-hydroxyproline, (2S,3S)-3-hydroxyproline, O5-galactosyl-L-hydroxylysine
  C-linked procollagen type XXIV trimer = complex of 3 3x4Hyp-3Hyp-GalHyl-COL24A1
PMID: 22001560, 710449, 710450, 1867713, 171650
Leads on, in another pathway, to: Procollagen triple helix formation (in Collagen biosynthesis and modifying enzymes)

Step 13. Association of procollagen type XI
Inputs: 3x4Hyp-3Hyp-GalHyl-COL11A2 + 3x4Hyp-3Hyp-GalHyl-COL2A1(26-1487) + 3x4Hyp-3Hyp-GalHyl-COL11A1(36-1806)
Outputs: C-linked procollagen type XI trimer
Compartment: endoplasmic reticulum lumen
Where:
  3x4Hyp-3Hyp-GalHyl-COL11A2: with 3 x (2S,4R)-4-hydroxyproline, (2S,3S)-3-hydroxyproline, O5-galactosyl-L-hydroxylysine
  3x4Hyp-3Hyp-GalHyl-COL2A1(26-1487): with 3 x (2S,4R)-4-hydroxyproline, (2S,3S)-3-hydroxyproline, O5-galactosyl-L-hydroxylysine
  3x4Hyp-3Hyp-GalHyl-COL11A1(36-1806): with 3 x (2S,4R)-4-hydroxyproline, (2S,3S)-3-hydroxyproline, O5-galactosyl-L-hydroxylysine
  C-linked procollagen type XI trimer = complex of 3x4Hyp-3Hyp-GalHyl-COL11A2, 3x4Hyp-3Hyp-GalHyl-COL2A1(26-1487), 3x4Hyp-3Hyp-GalHyl-COL11A1(36-1806)
PMID: 22001560, 710449, 710450, 1867713, 171650
Leads on, in another pathway, to: Procollagen triple helix formation (in Collagen biosynthesis and modifying enzymes)

Step 14. Association of procollagen type III
Inputs: 3 3x4Hyp-3Hyp-GalHyl-COL3A1(24-1466)
Outputs: C-linked procollagen type III trimer
Compartment: endoplasmic reticulum lumen
Where:
  3x4Hyp-3Hyp-GalHyl-COL3A1(24-1466): with 3 x (2S,4R)-4-hydroxyproline, (2S,3S)-3-hydroxyproline, O5-galactosyl-L-hydroxylysine
  C-linked procollagen type III trimer = complex of 3 3x4Hyp-3Hyp-GalHyl-COL3A1(24-1466)
PMID: 22001560, 710449, 710450, 1867713, 171650
Leads on, in another pathway, to: Procollagen triple helix formation (in Collagen biosynthesis and modifying enzymes)

Step 15. Association of procollagen type V
Inputs: 4 3x4Hyp-3Hyp-GalHyl-COL5A3 + 2 3x4Hyp-3Hyp-GalHyl-COL5A2(27-1499) + 3 3x4Hyp-3Hyp-GalHyl-COL5A1(38-1838)
Outputs: C-linked procollagen type V trimers
Compartment: endoplasmic reticulum lumen
Where:
  3x4Hyp-3Hyp-GalHyl-COL5A3: with 3 x (2S,4R)-4-hydroxyproline, (2S,3S)-3-hydroxyproline, O5-galactosyl-L-hydroxylysine
  3x4Hyp-3Hyp-GalHyl-COL5A2(27-1499): with 3 x (2S,4R)-4-hydroxyproline, (2S,3S)-3-hydroxyproline, O5-galactosyl-L-hydroxylysine
  3x4Hyp-3Hyp-GalHyl-COL5A1(38-1838): with 3 x (2S,4R)-4-hydroxyproline, (2S,3S)-3-hydroxyproline, O5-galactosyl-L-hydroxylysine
  C-linked procollagen type V trimers = any of C-linked procollagen alpha-1(V)X2 alpha-2(V) trimer, C-linked procollagen alpha-1-3(V) propeptide trimer, C-linked procollagen alpha-3(V) trimer
  C-linked procollagen alpha-1(V)X2 alpha-2(V) trimer = complex of 3x4Hyp-3Hyp-GalHyl-COL5A2(27-1499), 2 3x4Hyp-3Hyp-GalHyl-COL5A1(38-1838)
  C-linked procollagen alpha-1-3(V) propeptide trimer = complex of 3x4Hyp-3Hyp-GalHyl-COL5A3, 3x4Hyp-3Hyp-GalHyl-COL5A2(27-1499), 3x4Hyp-3Hyp-GalHyl-COL5A1(38-1838)
  C-linked procollagen alpha-3(V) trimer = complex of 3 3x4Hyp-3Hyp-GalHyl-COL5A3
PMID: 22001560, 710449, 710450, 1867713, 171650
Leads on, in another pathway, to: Procollagen triple helix formation (in Collagen biosynthesis and modifying enzymes)

Step 16. Association of procollagen type XXIII
Inputs: 3 3x4Hyp-3Hyp-GalHyl-COL23A1
Outputs: C-linked procollagen type XXIII trimer
Compartment: endoplasmic reticulum lumen
Where:
  3x4Hyp-3Hyp-GalHyl-COL23A1: with 3 x (2S,4R)-4-hydroxyproline, (2S,3S)-3-hydroxyproline, O5-galactosyl-L-hydroxylysine
  C-linked procollagen type XXIII trimer = complex of 3 3x4Hyp-3Hyp-GalHyl-COL23A1
PMID: 22001560, 710449, 710450, 1867713, 171650
Leads on, in another pathway, to: Procollagen triple helix formation (in Collagen biosynthesis and modifying enzymes)

Step 17. Association of procollagen type XIII
Inputs: 3 3x4Hyp-3Hyp-GalHyl-COL13A1
Outputs: C-linked procollagen type XIII trimer
Compartment: endoplasmic reticulum lumen
Where:
  3x4Hyp-3Hyp-GalHyl-COL13A1: with 3 x (2S,4R)-4-hydroxyproline, (2S,3S)-3-hydroxyproline, O5-galactosyl-L-hydroxylysine
  C-linked procollagen type XIII trimer = complex of 3 3x4Hyp-3Hyp-GalHyl-COL13A1
PMID: 22001560, 710449, 710450, 1867713, 171650
Leads on, in another pathway, to: Procollagen triple helix formation (in Collagen biosynthesis and modifying enzymes)

Step 18. Association of procollagen type XXV
Inputs: 3 Alpha-1(XXV) chains
Outputs: C-linked procollagen type XXV trimer
Compartment: endoplasmic reticulum lumen
Where:
  Alpha-1(XXV) chains = any of 3x4Hyp-3Hyp-GalHyl-COL25A1(1-654), COL26A1
  3x4Hyp-3Hyp-GalHyl-COL25A1(1-654): with 3 x (2S,4R)-4-hydroxyproline, (2S,3S)-3-hydroxyproline, O5-galactosyl-L-hydroxylysine
  C-linked procollagen type XXV trimer = complex of 3 Alpha-1(XXV) chains
PMID: 22001560, 710449, 710450, 1867713, 171650
Leads on, in another pathway, to: Procollagen triple helix formation (in Collagen biosynthesis and modifying enzymes)

Step 19. Association of procollagen type VIII
Inputs: 2 3x4Hyp-3Hyp-GalHyl-COL8A1(28-744) (CMSS1) + 3x4Hyp-3Hyp-GalHyl-COL8A2
Outputs: C-linked procollagen type VIII trimer
Compartment: endoplasmic reticulum lumen
Where:
  3x4Hyp-3Hyp-GalHyl-COL8A1(28-744) (CMSS1): with 3 x (2S,4R)-4-hydroxyproline, (2S,3S)-3-hydroxyproline, O5-galactosyl-L-hydroxylysine
  3x4Hyp-3Hyp-GalHyl-COL8A2: with 3 x (2S,4R)-4-hydroxyproline, (2S,3S)-3-hydroxyproline, O5-galactosyl-L-hydroxylysine
  C-linked procollagen type VIII trimer = complex of 2 3x4Hyp-3Hyp-GalHyl-COL8A1(28-744) (CMSS1), 3x4Hyp-3Hyp-GalHyl-COL8A2
PMID: 22001560, 710449, 710450, 1867713, 171650
Leads on, in another pathway, to: Procollagen triple helix formation (in Collagen biosynthesis and modifying enzymes)

Step 20. Association of procollagen type X
Inputs: 3 3x4Hyp-3Hyp-GalHyl-COL10A1
Outputs: C-linked procollagen type X trimer
Compartment: endoplasmic reticulum lumen
Where:
  3x4Hyp-3Hyp-GalHyl-COL10A1: with 3 x (2S,4R)-4-hydroxyproline, (2S,3S)-3-hydroxyproline, O5-galactosyl-L-hydroxylysine
  C-linked procollagen type X trimer = complex of 3 3x4Hyp-3Hyp-GalHyl-COL10A1
PMID: 22001560, 710449, 710450, 1867713, 171650
Leads on, in another pathway, to: Procollagen triple helix formation (in Collagen biosynthesis and modifying enzymes)

Step 21. Association of procollagen type XVII
Inputs: 3 3x4Hyp-3Hyp-GalHyl-COL17A1(1-1497)
Outputs: C-linked procollagen type XVII trimer
Compartment: endoplasmic reticulum lumen
Where:
  3x4Hyp-3Hyp-GalHyl-COL17A1(1-1497): with 3 x (2S,4R)-4-hydroxyproline, (2S,3S)-3-hydroxyproline, O5-galactosyl-L-hydroxylysine
  C-linked procollagen type XVII trimer = complex of 3 3x4Hyp-3Hyp-GalHyl-COL17A1(1-1497)
PMID: 22001560, 710449, 710450, 1867713, 171650
Leads on, in another pathway, to: Procollagen triple helix formation (in Collagen biosynthesis and modifying enzymes)

Step 22. Association of procollagen type XXVII
Inputs: 3 3x4Hyp-3Hyp-GalHyl-COL27A1(42-1860)
Outputs: C-linked procollagen type XXVII trimer
Compartment: endoplasmic reticulum lumen
Where:
  3x4Hyp-3Hyp-GalHyl-COL27A1(42-1860): with 3 x (2S,4R)-4-hydroxyproline, (2S,3S)-3-hydroxyproline, O5-galactosyl-L-hydroxylysine
  C-linked procollagen type XXVII trimer = complex of 3 3x4Hyp-3Hyp-GalHyl-COL27A1(42-1860)
PMID: 22001560, 710449, 710450, 1867713, 171650
Leads on, in another pathway, to: Procollagen triple helix formation (in Collagen biosynthesis and modifying enzymes)

Step 23. Association of procollagen type II
Inputs: 3 3x4Hyp-3Hyp-GalHyl-COL2A1(26-1487)
Outputs: C-linked procollagen type II trimer
Compartment: endoplasmic reticulum lumen
Where:
  C-linked procollagen type II trimer = complex of 3 3x4Hyp-3Hyp-GalHyl-COL2A1(26-1487)
PMID: 22001560, 710449, 710450, 1867713, 171650
Leads on, in another pathway, to: Procollagen triple helix formation (in Collagen biosynthesis and modifying enzymes)

Step 24. Association of procollagen type XXVI
Inputs: 3 3x4Hyp-3Hyp-GalHyl-COL26A1
Outputs: C-linked procollagen type XXVI trimer
Compartment: endoplasmic reticulum lumen
Where:
  3x4Hyp-3Hyp-GalHyl-COL26A1: with 3 x (2S,4R)-4-hydroxyproline, (2S,3S)-3-hydroxyproline, O5-galactosyl-L-hydroxylysine
  C-linked procollagen type XXVI trimer = complex of 3 3x4Hyp-3Hyp-GalHyl-COL26A1
PMID: 22001560, 710449, 710450, 1867713, 171650
Leads on, in another pathway, to: Procollagen triple helix formation (in Collagen biosynthesis and modifying enzymes)

Members (29): CMSS1, COL10A1, COL11A1, COL11A2, COL12A1, COL13A1, COL14A1, COL15A1, COL16A1, COL17A1, COL18A1, COL19A1, COL20A1, COL21A1, COL23A1, COL24A1, COL25A1, COL26A1, COL27A1, COL28A1, COL2A1, COL3A1, COL5A1, COL5A2, COL5A3, COL8A2, COL9A1, COL9A2, COL9A3